# Solute transport > carrier-mediated transport > MOP superfamily > MATE family > metabolite transporter (DTX)

Organism: Secale cereale
Source: MapMan bin assignment (PLAZA 5.0)

Genes assigned to this bin (74):
- GWHGASIY000213
- GWHGASIY000280
- GWHGASIY000282
- GWHGASIY002305
- GWHGASIY002307
- GWHGASIY003976
- GWHGASIY004235
- GWHGASIY004517
- GWHGASIY004686
- GWHGASIY005086
- GWHGASIY006959
- GWHGASIY006963
- GWHGASIY007758
- GWHGASIY007972
- GWHGASIY007974
- GWHGASIY008592
- GWHGASIY008594
- GWHGASIY008860
- GWHGASIY010274
- GWHGASIY011584
- GWHGASIY011590
- GWHGASIY011596
- GWHGASIY012112
- GWHGASIY015716
- GWHGASIY016077
- GWHGASIY018628
- GWHGASIY018629
- GWHGASIY018632
- GWHGASIY019401
- GWHGASIY019409
- GWHGASIY020320
- GWHGASIY020326
- GWHGASIY020389
- GWHGASIY020392
- GWHGASIY020394
- GWHGASIY020395
- GWHGASIY021539
- GWHGASIY022139
- GWHGASIY022266
- GWHGASIY025436
- GWHGASIY026645
- GWHGASIY027366
- GWHGASIY027510
- GWHGASIY027770
- GWHGASIY028032
- GWHGASIY028033
- GWHGASIY028034
- GWHGASIY028586
- GWHGASIY030626
- GWHGASIY032675
- GWHGASIY033745
- GWHGASIY034336
- GWHGASIY034337
- GWHGASIY035077
- GWHGASIY035078
- GWHGASIY035080
- GWHGASIY035081
- GWHGASIY035379
- GWHGASIY035571
- GWHGASIY035633
- GWHGASIY036669
- GWHGASIY037116
- GWHGASIY037553
- GWHGASIY037554
- GWHGASIY038268
- GWHGASIY038968
- GWHGASIY039067
- GWHGASIY039097
- GWHGASIY040102
- GWHGASIY040836
- GWHGASIY041288
- GWHGASIY041482
- GWHGASIY042514
- GWHGASIY042727

Identifier: 24.2.4.1.1
Parent bin: Solute transport > carrier-mediated transport > MOP superfamily > MATE family
